IMP biosynthesis via de novo pathway in endosymbiont of Galathealinum brachiosum

Class: Purine metabolism. Proteins placed by automatic annotation (unreviewed entries).

Sub-pathway: IMP from 5-formamido-1-(5-phospho-D-ribosyl)imidazole-4-carboxamide
Step 1 of 1: IMP cyclohydrolase (EC 3.5.4.10); phosphoribosylaminoimidazolecarboxamide formyltransferase (EC 2.1.2.3). Genes: purH (DIZ80_15625, A0A370D9D7)
  IMP + H2O = 5-formamido-1-(5-phospho-D-ribosyl)imidazole-4-carboxamide [RHEA:18445]
  (6R)-10-formyltetrahydrofolate + 5-amino-1-(5-phospho-beta-D-ribosyl)imidazole-4-carboxamide = 5-formamido-1-(5-phospho-D-ribosyl)imidazole-4-carboxamide + (6S)-5,6,7,8-tetrahydrofolate [RHEA:22192]

Sub-pathway: N(1)-(5-phospho-D-ribosyl)glycinamide from 5-phospho-alpha-D-ribose 1-diphosphate
Step 1 of 2: amidophosphoribosyltransferase (EC 2.4.2.14). Genes: purF (DIZ80_05090, A0A370DIY4)
  5-phospho-beta-D-ribosylamine + L-glutamate + diphosphate = 5-phospho-alpha-D-ribose 1-diphosphate + L-glutamine + H2O [RHEA:14905]
Step 2 of 2: phosphoribosylamine--glycine ligase (EC 6.3.4.13). Genes: purD (DIZ80_15630, A0A370D9F4)
  5-phospho-beta-D-ribosylamine + glycine + ATP = N(1)-(5-phospho-beta-D-ribosyl)glycinamide + ADP + phosphate + H(+) [RHEA:17453]

Sub-pathway: N(2)-formyl-N(1)-(5-phospho-D-ribosyl)glycinamide from N(1)-(5-phospho-D-ribosyl)glycinamide (10-formyl THF route)
Step 1 of 1: phosphoribosylglycinamide formyltransferase 1 (EC 2.1.2.2). Genes: purN (DIZ80_14455, A0A370D9V8)
  N(1)-(5-phospho-beta-D-ribosyl)glycinamide + (6R)-10-formyltetrahydrofolate = N(2)-formyl-N(1)-(5-phospho-beta-D-ribosyl)glycinamide + (6S)-5,6,7,8-tetrahydrofolate + H(+) [RHEA:15053]

Sub-pathway: N(2)-formyl-N(1)-(5-phospho-D-ribosyl)glycinamide from N(1)-(5-phospho-D-ribosyl)glycinamide (formate route)
Step 1 of 1: phosphoribosylglycinamide formyltransferase 2 (EC 6.3.1.21). Genes: purT (DIZ80_15870, A0A370D9I5)
  N(1)-(5-phospho-beta-D-ribosyl)glycinamide + formate + ATP = N(2)-formyl-N(1)-(5-phospho-beta-D-ribosyl)glycinamide + ADP + phosphate + H(+) [RHEA:24829]

Sub-pathway: 5-amino-1-(5-phospho-D-ribosyl)imidazole from N(2)-formyl-N(1)-(5-phospho-D-ribosyl)glycinamide
Step 1 of 2: phosphoribosylformylglycinamidine synthase (EC 6.3.5.3). Genes: purL (DIZ80_17390, A0A370D933)
  N(2)-formyl-N(1)-(5-phospho-beta-D-ribosyl)glycinamide + L-glutamine + ATP + H2O = 2-formamido-N(1)-(5-O-phospho-beta-D-ribosyl)acetamidine + L-glutamate + ADP + phosphate + H(+) [RHEA:17129]
Step 2 of 2: phosphoribosylformylglycinamidine cyclo-ligase (EC 6.3.3.1). Genes: purM (DIZ80_14450, A0A370D9Q0)
  2-formamido-N(1)-(5-O-phospho-beta-D-ribosyl)acetamidine + ATP = 5-amino-1-(5-phospho-beta-D-ribosyl)imidazole + ADP + phosphate + H(+) [RHEA:23032]

Sub-pathway: 5-amino-1-(5-phospho-D-ribosyl)imidazole-4-carboxylate from 5-amino-1-(5-phospho-D-ribosyl)imidazole (N5-CAIR route)
Step 1 of 2: 5-(carboxyamino)imidazole ribonucleotide synthase (EC 6.3.4.18). Genes: purK (DIZ80_15000, A0A370D930)
  5-amino-1-(5-phospho-beta-D-ribosyl)imidazole + hydrogencarbonate + ATP = 5-carboxyamino-1-(5-phospho-D-ribosyl)imidazole + ADP + phosphate + 2 H(+) [RHEA:19317]
Step 2 of 2: 5-(carboxyamino)imidazole ribonucleotide mutase (EC 5.4.99.18). Genes: purE (DIZ80_15005, A0A370DAJ9)
  5-carboxyamino-1-(5-phospho-D-ribosyl)imidazole + H(+) = 5-amino-1-(5-phospho-D-ribosyl)imidazole-4-carboxylate [RHEA:13193]

Sub-pathway: 5-amino-1-(5-phospho-D-ribosyl)imidazole-4-carboxamide from 5-amino-1-(5-phospho-D-ribosyl)imidazole-4-carboxylate
Step 1 of 2: phosphoribosylaminoimidazolesuccinocarboxamide synthase (EC 6.3.2.6). Genes: purC (DIZ80_09155, A0A370DC15)
  5-amino-1-(5-phospho-D-ribosyl)imidazole-4-carboxylate + L-aspartate + ATP = (2S)-2-[5-amino-1-(5-phospho-beta-D-ribosyl)imidazole-4-carboxamido]succinate + ADP + phosphate + 2 H(+) [RHEA:22628]
Step 2 of 2: adenylosuccinate lyase (EC 4.3.2.2). Genes: DIZ80_01335 (A0A370DNJ5)
  N(6)-(1,2-dicarboxyethyl)-AMP = fumarate + AMP [RHEA:16853]
  (2S)-2-[5-amino-1-(5-phospho-beta-D-ribosyl)imidazole-4-carboxamido]succinate = 5-amino-1-(5-phospho-beta-D-ribosyl)imidazole-4-carboxamide + fumarate [RHEA:23920]
